Pathway: Thiamine metabolism - Chiloscyllium plagiosum (whitespotted bambooshark)
KEGG pathway cpla00730
Organism: Chiloscyllium plagiosum (whitespotted bambooshark) (Eukaryotes > Animals > other Vertebrates > Cartilaginous fishes)
The steps and any description are KEGG's general ones. This genome's genes are matched to them by orthology.
Class: Metabolism > Metabolism of cofactors and vitamins

Reactions
- Thiamin monophosphate => Thiamine. Thiamin monophosphate + H2O <=> Thiamine + Orthophosphate (R02135, EC 3.1.3.1, 3.1.3.2). Catalysed by alkaline phosphatase: 122555968, alpl (122540199); low molecular weight phosphotyrosine protein phosphatase: acp1 (122541812).
- Thiamine => Thiamin diphosphate. ATP + Thiamine <=> AMP + Thiamin diphosphate (R00619, EC 2.7.6.2). Catalysed by thiamine pyrophosphokinase: tpk1 (122549917).
- Thiamin diphosphate => Thiamin monophosphate. Thiamin diphosphate + H2O <=> Thiamin monophosphate + Orthophosphate (R00615, EC 3.6.1.15). Catalysed by nucleoside-triphosphatase: ntpcr (122547112).
- Thiamin diphosphate => Thiamin triphosphate. Thiamin diphosphate + ADP <=> Thiamin triphosphate + AMP (R11319, EC 2.7.4.3). Catalysed by adenylate kinase: ak7b (122553377), ak5 (122554134), ak2 (122563561), ak8 (122564895), 122564928.
- [Enzyme]-cysteine + L-Cysteine => [Enzyme]-S-sulfanylcysteine. [Enzyme]-cysteine + L-Cysteine <=> [Enzyme]-S-sulfanylcysteine + L-Alanine (R07460, EC 2.8.1.7). Catalysed by cysteine desulfurase: nfs1 (122548301).

Compounds on the reference map, across all species
NAD+; Pyridoxal phosphate; Pyruvate; Glycine; Thiamin diphosphate; L-Tyrosine; L-Cysteine; D-Glyceraldehyde 3-phosphate; Thiamine; Thiamin monophosphate; 4-Amino-5-hydroxymethyl-2-methylpyrimidine; Thiamine acetic acid; Thiamin triphosphate; Aminoimidazole ribotide; 5-(2-Hydroxyethyl)-4-methylthiazole; 4-Methyl-5-(2-phosphooxyethyl)thiazole; 4-Amino-2-methyl-5-(phosphooxymethyl)pyrimidine; 4-Amino-5-hydroxymethyl-2-methylpyrimidine diphosphate; Thiamine aldehyde; 1-Deoxy-D-xylulose 5-phosphate; Iminoglycine; Sulfur-carrier protein; [Enzyme]-cysteine; [Enzyme]-S-sulfanylcysteine; Adenylyl-[sulfur-carrier protein]; Thiocarboxy-[sulfur-carrier protein]; N-Formyl-4-amino-5-aminomethyl-2-methylpyrimidine; 2-[(2R,5Z)-2-Carboxy-4-methylthiazol-5(2H)-ylidene]ethyl phosphate; 2-(2-Carboxy-4-methylthiazol-5-yl)ethyl phosphate; 4-Amino-5-aminomethyl-2-methylpyrimidine; ADP-5-ethyl-4-methylthiazole-2-carboxylate

Related pathways
- Glycolysis / Gluconeogenesis; Purine metabolism; Glycine, serine and threonine metabolism; Cysteine and methionine metabolism; Phenylalanine, tyrosine and tryptophan biosynthesis; Vitamin B6 metabolism
